Cell wall organisation > sporopollenin > biosynthesis > hydroxyalkyl alpha-pyrone synthase
Coffea canephora, MapMan bin assignment (PLAZA 5.0)

Identifier: 21.8.1.5
Parent bin: Cell wall organisation > sporopollenin > biosynthesis

Genes assigned to this bin (2):
- Cc02_g24780
- Cc02_g16610
